AGORA2 Yersinia frederiksenii ATCC 33641: Phenylalanine metabolism
Organism: Yersinia frederiksenii ATCC 33641
13 reactions and 21 genes.

1. L-Arogenate hydro-lyase (AROH), EC 4.2.1.51
   L-Arogenate + proton → Carbon dioxide + Water + L-phenylalanine  (cytosol)
   Genes: 349966.5.231_14.peg
   MetaNetX MNXR8552

2. Phenylalanine Transaminase (PHETA1), EC 2.6.1.1, 2.6.1.42, 2.6.1.5, 2.6.1.57, 2.6.1.58, 2.6.1.9
   2-Oxoglutarate + L-phenylalanine ⇌ L-glutamate + keto-phenylpyruvate  (cytosol)
   Genes: 349966.5.2802_16_21.peg or 349966.5.2802_16_21.peg or 349966.5.3384_20.peg or 349966.5.3441_16.peg or 349966.5.3815_21.peg
   Rhea 25155; KEGG R00694; MetaNetX MNXR102631

3. L-Phenylalanine Carboxy-Lyase (PHYCBOXL), EC 4.1.1.28, 4.1.1.53
   proton + L-phenylalanine → Carbon dioxide + 2-phenylethanamine  (cytosol)
   Genes: g.1009.peg.2055
   Rhea 19720; KEGG R00699; MetaNetX MNXR102650

4. 3-deoxy-D-arabino-heptulosonate 7-phosphate synthetase (DDPA), EC 4.1.2.15
   D-Erythrose 4-phosphate + Water + Phosphoenolpyruvate → 2-Dehydro-3-deoxy-D-arabino-heptonate 7-phosphate + hydrogenphosphate  (cytosol)
   Genes: (g.1009.peg.4277 or g.1009.peg.1446 or g.1009.peg.3089) and unknown genes
   MetaNetX MNXR1486

5. 3-dehydroquinate synthase (DHQS), EC 4.2.3.4
   2-Dehydro-3-deoxy-D-arabino-heptonate 7-phosphate → 3-Dehydroquinate + hydrogenphosphate  (cytosol)
   Genes: g.1009.peg.625
   MetaNetX MNXR1594

6. 3-dehydroquinate dehydratase, irreversible (DHQTi), EC 4.2.1.10
   3-Dehydroquinate → 3-Dehydroshikimate + Water  (cytosol)
   Genes: g.1009.peg.3775 or g.1009.peg.2277
   MetaNetX MNXR55233

7. shikimate dehydrogenase (SHK3Dr), EC 1.1.1.25
   3-Dehydroshikimate + proton + Nicotinamide adenine dinucleotide phosphate - reduced ⇌ Nicotinamide adenine dinucleotide phosphate + Shikimate  (cytosol)
   Genes: g.1009.peg.330 or g.1009.peg.3145 or g.1009.peg.2919
   MetaNetX MNXR55917

8. shikimate kinase (SHKK), EC 2.7.1.71
   ATP + Shikimate → ADP + proton + Shikimate 5-phosphate  (cytosol)
   Genes: 349966.5.1399_3.peg or 349966.5.2447_1.peg
   MetaNetX MNXR4842

9. 3-phosphoshikimate 1-carboxyvinyltransferase (PSCVT), EC 2.5.1.19
   Phosphoenolpyruvate + Shikimate 5-phosphate ⇌ 5-O-(1-Carboxyvinyl)-3-phosphoshikimate + hydrogenphosphate  (cytosol)
   Genes: 349966.5.2825_6.peg
   MetaNetX MNXR4464

10. chorismate synthase (CHORS), EC 4.2.3.5
   5-O-(1-Carboxyvinyl)-3-phosphoshikimate → chorismate + hydrogenphosphate  (cytosol)
   Genes: 349966.5.2185_9.peg
   MetaNetX MNXR1160

11. chorismate mutase (CHORM), EC 5.4.99.5
   chorismate → Prephenate  (cytosol)
   Genes: 349966.5.4274_10_23.peg or 349966.5.4275_10_13.peg
   MetaNetX MNXR1159

12. L-arogenate:2-oxoglutarate aminotransferase (LARGNAT), EC 2.6.1.57
   L-Arogenate + Oxaloacetate ⇌ L-aspartate + Prephenate  (cytosol)
   Genes: 349966.5.2802_16_21.peg or 349966.5.2802_16_21.peg or 349966.5.3384_20.peg or 349966.5.3441_16.peg or 349966.5.3815_21.peg
   MetaNetX MNXR8691

13. prephenate dehydratase (PPNDH), EC 4.2.1.51
   proton + Prephenate → Carbon dioxide + Water + keto-phenylpyruvate  (cytosol)
   Genes: 349966.5.231_14.peg or 349966.5.4275_10_13.peg
   MetaNetX MNXR4404

Genes: 349966.5.231_14.peg, 349966.5.4274_10_23.peg, 349966.5.4275_10_13.peg, 349966.5.2185_9.peg, g.1009.peg.4277, g.1009.peg.1446, g.1009.peg.3089, g.1009.peg.625, g.1009.peg.3775, g.1009.peg.2277, 349966.5.2802_16_21.peg, 349966.5.3384_20.peg, 349966.5.3441_16.peg, 349966.5.3815_21.peg, g.1009.peg.2055, 349966.5.2825_6.peg, g.1009.peg.330, g.1009.peg.3145, g.1009.peg.2919, 349966.5.1399_3.peg, 349966.5.2447_1.peg